Lipid IV(A) biosynthesis in Saccharophagus degradans 2-40

Class: Glycolipid biosynthesis. Proteins placed by automatic annotation (unreviewed entries).

Sub-pathway: lipid IV(A) from (3R)-3-hydroxytetradecanoyl-[acyl-carrier-protein] and UDP-N-acetyl-alpha-D-glucosamine
Step 4 of 6: UDP-2,3-diacylglucosamine diphosphatase (EC 3.6.1.54). Genes: lpxH (Sde_1900, Q21JG9)
  UDP-2-N,3-O-bis[(3R)-3-hydroxytetradecanoyl]-alpha-D-glucosamine + H2O = 2-N,3-O-bis[(3R)-3-hydroxytetradecanoyl]-alpha-D-glucosaminyl 1-phosphate + UMP + 2 H(+) [RHEA:25213]
